Organism: Zancudomyces culisetae. Proteins placed by automatic annotation (unreviewed entries).

Sub-pathway: N(2)-acetyl-L-ornithine from L-glutamate
Step 1 of 4: amino-acid N-acetyltransferase (EC 2.3.1.1). Genes: AX774_g3697 (A0A1R1PPI3)
  L-glutamate + acetyl-CoA = N-acetyl-L-glutamate + CoA + H(+) [RHEA:24292]
Step 2 of 4: acetylglutamate kinase (EC 2.7.2.8). Genes: AX774_g1949 (A0A1R1PU89)
  N-acetyl-L-glutamate + ATP = N-acetyl-L-glutamyl 5-phosphate + ADP [RHEA:14629]

Not placed at a step:
Other members. Genes: AX774_g1940 (A0A1R1PEP5), AX774_g526 (A0A1R1PY96)

Pathway: L-arginine biosynthesis (amino-acid biosynthesis) in Zancudomyces culisetae.
